HMX3
Organism: Homo sapiens
Evidence: text mining, prediction, high-throughput screens or automatic expansion of pathway diagrams; not curated as such by hand
Identifier: A6NHT5
Protein name: Homeobox protein HMX3

Text-mined or predicted regulation:
1. Transcription factors without a cited paper, each regulates transcription of HMX3: CEBPA, CTCF, E2F4, ESR1, ETS1, FOS, TFAP2C [PAZAR, DoRothEA confidence D]; CTBP2, SUZ12 [ENCODE-proximal]; E2F6, PCGF2 [ReMap, DoRothEA confidence D]; ZNF740 [JASPAR, ReMap, DoRothEA confidence C]